uracil degradation I (reductive)

Organism: Phaseolus vulgaris
Source: CommonbeanCyc enzyme list, placed on PMN pathways by enzyme name (computationally predicted pathway/genome database)

Identifier: PWY-3982
Synonyms: β-alanine biosynthesis
Pathway class: β Alanine Biosynthesis; Uracil Degradation
Linked pathways: uracil -> pyrimidine deoxyribonucleosides degradation
Evidence in the reference record: computational

Summary (from the reference record of this pathway):
General Information: Pyrimidines can be catabolized through three different pathways. The best characterized is the reductive pathway (this pathway and thymine degradation(reductive)) in which pyrimidines are reduced toβ-amino acids, CO2 and ammonia. The pathway is found in mammals, microorganisms and plants [PMID 13428755, 13416173, 8650301]. The oxidative pathway is only found in a few bacterial species and has not been characterized nearly as well. In it uracil is converted to urea and malonate via barbiturate [PMID 12981104, 14955523]. A third pathway has recently been discovered in E. coli and other bacteria, but has not been characterized yet [PMID 16540542]. β-alanine is a central component of (R)-pantothenate and γ-butyrobetaine biosynthesis. In bacteria the synthesis of β-alanine occurs through the decarboxylation of L-aspartate. This route of biosynthesis however appears to be unique to prokaryotes and absent in eukaryotes. In several plants species as well as mammals β-alanine was shown to be derived from the degradation of uracil [PMID 8650301]. Radiotracer experiments in germinating grains of Triticum sativum and whole plants of Limonium latifolium showed that uracil can be efficiently converted to the β-alanine. Experiments in Arabidopsis plants indicate that pyrimidine degradation may play an important role in re-allocating nitrogen stored in pyrimidines to general nitrogen metabolism pathways under conditions of low nitrogen [PMID 19413687]. In Arabidopsis thaliana: In Arabidopsis thaliana, at least three different enzymes have been linked to this pathway based on mutant phenotypes. Mutant plants (pyd1, pyd2, and pyd3) have increased levels of uracil and decreased release of labeled CO2 from C14-labeled uracil [PMID 19413687]. Furthermore, pyd2 and pyd3 mutants cannot survive on uracil as their sole nitrogen source indicating that these two enzymes are required for uracil catabolism. pyd1 mutants can survive on uracil and have a higher fraction of labeled uracil metabolized than the other two mutants suggesting that another may catalyze the first reaction in the pathway or that an alternative route of uracil degradation that still includes the second and and third reactions shown in this pathway [PMID 19413687]. Transcripts of all three Arabidopsis genes associated with this pathway (PYD1, 2, and 3), are up-regulated by growth under low nitrogen conditions or in the presence of high levels of uracil [PMID 19413687]. Currently, very little is known about the sub-cellular compartmentation of this pathway. But, the finding that PYD1 localizes to the plastid, PYD2 to the secretory system, and PYD3 to the cytosol indicates that this degradation pathway may be associated with more than one organelle [PMID 19413687] and that various intermediates may need to be transported during the catabolic process.

Reactions in order:
1. uracil + NADPH + H+ => 5,6-dihydrouracil + NADP+ (EC 1.3.1.2; 1.3.1.2-RXN)
   enzyme: dihydropyrimidine dehydrogenase, encoded by Phvul.004G148000
2. H2O + 5,6-dihydrouracil => H+ + 3-ureidopropanoate (EC 3.5.2.2; DIHYDROPYRIMIDINASE-RXN)
   enzyme: dihydropyrimidinase, encoded by Phvul.008G202200, Phvul.008G096200, Phvul.006G204400
3. 3-ureidopropanoate + H2O + 2 H+ => β-alanine + ammonium + CO2 (EC 3.5.1.6; BETA-UREIDOPROPIONASE-RXN)
   no enzyme is linked to this step in the database

Genes (4): Phvul.004G148000, Phvul.008G202200, Phvul.008G096200, Phvul.006G204400
